Ectoine biosynthesis in Streptomyces mimosae

Class: Amine and polyamine biosynthesis. Proteins placed by automatic annotation (unreviewed entries).

Sub-pathway: L-ectoine from L-aspartate 4-semialdehyde
Step 1 of 3: diaminobutyrate--2-oxoglutarate transaminase (EC 2.6.1.76). Genes: ectB (FH607_030625, A0A5N5ZM61)
  L-2,4-diaminobutanoate + 2-oxoglutarate = L-aspartate 4-semialdehyde + L-glutamate [RHEA:11160]
Step 2 of 3: diaminobutyrate acetyltransferase (EC 2.3.1.178). Genes: ectA (FH607_030620, A0A5N5ZQ42)
  L-2,4-diaminobutanoate + acetyl-CoA = (2S)-4-acetamido-2-aminobutanoate + CoA + H(+) [RHEA:16901]
Step 3 of 3: ectoine synthase (EC 4.2.1.108). Genes: ectC (FH607_030630, A0A5N5ZNX9)
  (2S)-4-acetamido-2-aminobutanoate = L-ectoine + H2O [RHEA:17281]
